Molybdopterin biosynthesis in Cryobacterium roopkundense

Class: Cofactor biosynthesis. Proteins placed by automatic annotation (unreviewed entries).

Member: GTP 3',8-cyclase (EC 4.1.99.22). Genes: moaA (GY21_05075, A0A099JMZ9)
  GTP + AH2 + S-adenosyl-L-methionine = (8S)-3',8-cyclo-7,8-dihydroguanosine 5'-triphosphate + 5'-deoxyadenosine + L-methionine + A + H(+) [RHEA:49576]
Member: cyclic pyranopterin monophosphate synthase (EC 4.6.1.17). Genes: moaC (GY21_07700, A0A099JJ41)
  (8S)-3',8-cyclo-7,8-dihydroguanosine 5'-triphosphate = cyclic pyranopterin phosphate + diphosphate [RHEA:49580]
